Organism: Marchantia polymorpha
Source: MapMan bin assignment (PLAZA 5.0)

Genes assigned to this bin (3):
- Mapoly0019s0170
- Mapoly0019s0173
- Mapoly0039s0086

MapMan bin: Cell wall organisation > cutin and suberin > cuticular lipid formation > alkane-forming pathway > CER1-CER3 alkane-forming complex > aldehyde-generating component CER3
Identifier: 21.9.1.7.1.2
Parent bin: Cell wall organisation > cutin and suberin > cuticular lipid formation > alkane-forming pathway > CER1-CER3 alkane-forming complex
